Glycolysis in Chitinimonas arctica R3-44

Genome GCF_007431345.1 (Betaproteobacteria); 11 of 18 orthologous groups present.

- Glk, Glucokinase (COG0837; EC 2.7.1.2): FNU76_RS23395 (WP_144280437.1, 331 aa)
  D-glucose + ATP = D-glucose 6-phosphate + ADP + H(+)
- Pgi, Glucose-6-phosphate isomerase (COG0166; EC 5.3.1.9): FNU76_RS23405 (WP_144280439.1, 547 aa)
  alpha-D-glucose 6-phosphate = beta-D-fructose 6-phosphate
- PfkA, 6-phosphofructokinase, ATP- or PPi-dependent (COG0205; EC 2.7.1.11;EC 2.7.1.90): FNU76_RS07585 (WP_144277631.1, 419 aa)
  beta-D-fructose 6-phosphate + ATP = beta-D-fructose 1,6-bisphosphate + ADP + H(+); beta-D-fructose 6-phosphate + diphosphate = beta-D-fructose 1,6-bisphosphate + phosphate + H(+)
- RbsK, 6-phosphofructokinase, ribokinase family (COG0524; EC 2.7.1.11): FNU76_RS13165 (WP_144278627.1, 313 aa), FNU76_RS14080 (WP_144278787.1, 307 aa)
  beta-D-fructose 6-phosphate + ATP = beta-D-fructose 1,6-bisphosphate + ADP + H(+)
- Fba, Fructose bisphosphate aldolase, class II (COG0191; EC 4.1.2.13): FNU76_RS11430 (WP_144278316.1, 354 aa)
  beta-D-fructose 1,6-bisphosphate = D-glyceraldehyde 3-phosphate + dihydroxyacetone phosphate
- TpiA, Triosephosphate isomerase (COG0149; EC 5.3.1.1): FNU76_RS02970 (WP_143856324.1, 256 aa)
  D-glyceraldehyde 3-phosphate = dihydroxyacetone phosphate
- GapA, Glyceraldehyde-3-phosphate dehydrogenase (COG0057; EC 1.2.1.12): FNU76_RS11415 (WP_144278313.1, 338 aa), FNU76_RS23330 (WP_144280426.1, 337 aa)
  D-glyceraldehyde 3-phosphate + phosphate + NAD(+) = (2R)-3-phospho-glyceroyl phosphate + NADH + H(+)
- Pgk, 3-phosphoglycerate kinase (COG0126; EC 2.7.2.3): FNU76_RS11420 (WP_144278314.1, 391 aa)
  (2R)-3-phosphoglycerate + ATP = (2R)-3-phospho-glyceroyl phosphate + ADP
- GpmI, Phosphoglycerate mutase, BPG-independent (COG0696; EC 5.4.2.12): FNU76_RS22360 (WP_144280255.1, 515 aa)
  (2R)-2-phosphoglycerate = (2R)-3-phosphoglycerate
- Eno, Enolase (COG0148; EC 4.2.1.11): FNU76_RS01330 (WP_143856028.1, 432 aa)
  (2R)-2-phosphoglycerate = phosphoenolpyruvate + H2O
- PykF, Pyruvate kinase (COG0469; EC 2.7.1.40): FNU76_RS23595 (WP_144280473.1, 471 aa)
  pyruvate + ATP = phosphoenolpyruvate + ADP + H(+)
Not found in this genome: Hxk (COG5026), OxdD (COG2140), Pfk2 (COG4809), Fba1 (COG3588), FbaB (COG1830), GpmA (COG0588), ApgM (COG3635)
